# Integrated stress response (ISR) signaling pathway - Psittacula echo (Mauritius parakeet)
KEGG pathway pech04156
Organism: Psittacula echo (Mauritius parakeet) (Eukaryotes > Animals > Birds > Psittaciformes)
The steps and any description are KEGG's general ones. This genome's genes are matched to them by orthology.
Only part of this genome's gene assignments is listed here.
Class: Cellular Processes > Cell growth and death

Genes:
- EIF2S1 (308222294): translation initiation factor 2 subunit 1 [K03237]
- MTOR (308228002): serine/threonine-protein kinase mTOR [K07203; EC 2.7.11.1]
- CHAC2 (308219778): glutathione-specific gamma-glutamylcyclotransferase [K07232; EC 4.3.2.7]
- CHAC1 (308222083): glutathione-specific gamma-glutamylcyclotransferase [K07232; EC 4.3.2.7]
- MLST8 (308220782): target of rapamycin complex subunit LST8 [K08266]
- GABARAPL1 (308220422): GABA(A) receptor-associated protein [K08341]
- GABARAPL2 (308232446): GABA(A) receptor-associated protein [K08341]
- GABARAP (308232736): GABA(A) receptor-associated protein [K08341]
- EIF2AK3 (308222652): eukaryotic translation initiation factor 2-alpha kinase 3 [K08860; EC 2.7.11.1]
- HSPA5 (308227818): endoplasmic reticulum chaperone BiP [K09490; EC 5.6.1.10]
- TELO2 (308222144): telomere length regulation protein [K11137]
- EIF2AK1 (308222259): eukaryotic translation initiation factor 2-alpha kinase 1 [K16194; EC 2.7.11.1]
- DEPTOR (308217528): DEP domain-containing mTOR-interacting protein [K20402]
- LOC308226314 (308226314): DEP domain-containing mTOR-interacting protein [K20402]
- CHCHD2 (308227285): coiled-coil-helix-coiled-coil-helix domain-containing protein 2 [K22758]
